One subsystem of EMBL GEMs Geosporobacter ferrireducens IRF9, a genome-scale metabolic model of Geosporobacter ferrireducens IRF9: 24 reactions and 14 genes.
The model file names no subsystems; reactions are grouped by the subsystem or pathway that their identifiers have in BiGG, VMH, KEGG or MetaCyc, so a group may be only a fragment of its pathway.

1. Murein D,D-endopeptidase (murein4px4px4p) (periplasm)
   H2O + Three disacharide linked murein units (tetrapeptide crosslinked tetrapeptide (A2pm->D-ala) & tetrapeptide corsslinked tetrapeptide (A2pm->D-ala)) (middle of chain) → Three disacharide linked murein units (tetrapeptide crosslinked tetrapeptide (A2pm->D-ala), one uncrosslinked tetrapaptide) (middle of chain)  (periplasm)

2. Murein lytic transglycosylase (murein4px4p4p) (periplasm)
   Three disacharide linked murein units (tetrapeptide crosslinked tetrapeptide (A2pm->D-ala), one uncrosslinked tetrapaptide) (middle of chain) → N-Acetyl-D-glucosamine(anhydrous)N-Acetylmuramyl-tetrapeptide + Two disacharide linked murein units, tetrapeptide corsslinked tetrapeptide (A2pm->D-ala) (middle of chain)  (periplasm)
   Genes: WP_069976753.1 or WP_069980459.1 or WP_069981043.1 or WP_069981618.1 or WP_083273587.1

3. GlcNAc-anhMurNAc tetrapeptide transport in via proton symport (periplasm)
   N-Acetyl-D-glucosamine(anhydrous)N-Acetylmuramyl-tetrapeptide [periplasm] + H+ [periplasm] → N-Acetyl-D-glucosamine(anhydrous)N-Acetylmuramyl-tetrapeptide [cytosol] + H+ [cytosol]

4. N-Acetyl-D-glucosamine(anhydrous)N-Acetylmuramyl-tetrapeptide amidase
   N-Acetyl-D-glucosamine(anhydrous)N-Acetylmuramyl-tetrapeptide + H2O → L-alanine-D-glutamate-meso-2,6-diaminoheptanedioate-D-alanine + N-Acetyl-D-glucosamine(anhydrous)N-Acetylmuramic acid  (cytosol)
   Genes: WP_069980458.1

5. Tetrapeptide L,D-carboxypeptidase
   L-alanine-D-glutamate-meso-2,6-diaminoheptanedioate-D-alanine + H2O → L-alanine-D-glutamate-meso-2,6-diaminoheptanedioate + D-Alanine  (cytosol)
   Genes: WP_069974619.1

6. L-alanyl-gamma-D-glutamyl-meso-diaminopimelate hydrolase
   L-alanine-D-glutamate-meso-2,6-diaminoheptanedioate + H2O → Meso-2,6-Diaminoheptanedioate + L-alanine-D-glutamate  (cytosol)

7. L-alanyl-gamma-glutamate epimerase, EC 5.1.1.20
   L-alanine-D-glutamate ⇌ L-alanine-L-glutamate  (cytosol)

8. L-alanyl-gamma-L-glutamate peptidase, EC 3.4.13.18
   L-alanine-L-glutamate + H2O → L-Alanine + L-Glutamate  (cytosol)
   Genes: WP_069976807.1

9. UDP-N-acetylmuramate:L-alanyl-gamma-D-glutamyl-meso-diaminopimelate ligase
   L-alanine-D-glutamate-meso-2,6-diaminoheptanedioate + ATP + UDP-N-acetylmuramate → ADP + H+ + Phosphate + UDP-N-acetylmuramoyl-L-alanyl-D-gamma-glutamyl-meso-2,6-diaminopimelate  (cytosol)

10. N-Acetyl-D-glucosamine(anhydrous)N-Acetylmuramyl beta -1,4-N-acetylglucosaminidase
   N-Acetyl-D-glucosamine(anhydrous)N-Acetylmuramic acid + H2O → N-Acetyl-D-glucosamine + 1,6-anhydrous-N-Acetylmuramate  (cytosol)
   Genes: WP_083273459.1

11. N-acetylglucosamine kinase, EC 2.7.1.59
   N-Acetyl-D-glucosamine + ATP → N-Acetyl-D-glucosamine 6-phosphate + ADP + H+  (cytosol)

12. 1,6-anhydrous-N-Acetylmuramate kinase
   1,6-anhydrous-N-Acetylmuramate + ATP + H2O → N-acetylmuramate 6-phosphate + ADP + H+  (cytosol)

13. N-Acetyl-D-glucosamine(anhydrous)N-Acetylmuramyl-tetrapeptide L,D-carboxypeptidase
   N-Acetyl-D-glucosamine(anhydrous)N-Acetylmuramyl-tetrapeptide + H2O → D-Alanine + N-Acetyl-D-glucosamine(anhydrous)N-Acetylmuramyl-tripeptide  (cytosol)
   Genes: WP_069974619.1

14. N-Acetyl-D-glucosamine(anhydrous)N-Acetylmuramyl-tripeptide amidase
   N-Acetyl-D-glucosamine(anhydrous)N-Acetylmuramyl-tripeptide + H2O → L-alanine-D-glutamate-meso-2,6-diaminoheptanedioate + N-Acetyl-D-glucosamine(anhydrous)N-Acetylmuramic acid  (cytosol)
   Genes: WP_069980458.1

15. N-Acetyl-D-glucosamine(anhydrous)N-Acetylmuramyl-tripeptide beta -1,4-N-acetylglucosaminidase
   N-Acetyl-D-glucosamine(anhydrous)N-Acetylmuramyl-tripeptide + H2O → N-Acetyl-D-glucosamine + 1,6-anhydrous-N-Acetylmuramyl-tripeptide  (cytosol)
   Genes: WP_083273459.1

16. Anhydrous-N-Acetylmuramyl-tripeptide amidase
   1,6-anhydrous-N-Acetylmuramyl-tripeptide + H2O → L-alanine-D-glutamate-meso-2,6-diaminoheptanedioate + 1,6-anhydrous-N-Acetylmuramate  (cytosol)
   Genes: WP_069980458.1

17. N-Acetyl-D-glucosamine(anhydrous)N-Acetylmuramyl-tetrapeptide beta -1,4-N-acetylglucosaminidase
   N-Acetyl-D-glucosamine(anhydrous)N-Acetylmuramyl-tetrapeptide + H2O → N-Acetyl-D-glucosamine + 1,6-anhydrous-N-Acetylmuramyl-tetrapeptide  (cytosol)
   Genes: WP_083273459.1

18. Anhydrous-N-Acetylmuramyl-tetrapeptide amidase
   1,6-anhydrous-N-Acetylmuramyl-tetrapeptide + H2O → L-alanine-D-glutamate-meso-2,6-diaminoheptanedioate-D-alanine + 1,6-anhydrous-N-Acetylmuramate  (cytosol)
   Genes: WP_069980458.1

19. Anhydrous-N-Acetylmuramyl-tetrapeptide L,D-carboxypeptidase
   1,6-anhydrous-N-Acetylmuramyl-tetrapeptide + H2O → D-Alanine + 1,6-anhydrous-N-Acetylmuramyl-tripeptide  (cytosol)
   Genes: WP_069974619.1

20. Murein D,D-endopeptidase (murein4px4p) (periplasm)
   H2O + Two disacharide linked murein units, tetrapeptide corsslinked tetrapeptide (A2pm->D-ala) (middle of chain) → Two linked disacharide tetrapeptide murein units (uncrosslinked, middle of chain)  (periplasm)

21. Murein lytic transglycosylase (murein4p4p) (periplasm)
   Two linked disacharide tetrapeptide murein units (uncrosslinked, middle of chain) → 2 N-Acetyl-D-glucosamine(anhydrous)N-Acetylmuramyl-tetrapeptide  (periplasm)
   Genes: WP_069976753.1 or WP_069980459.1 or WP_069981043.1 or WP_069981618.1 or WP_083273587.1

22. Murein L,D-endopeptidase (murein5px3p) (periplasm)
   H2O + Two disacharide linked murein units, pentapeptide corsslinked tripeptide (A2pm->A2pm) (middle of chain) → Two linked disacharide pentapeptide and tripeptide murein units (uncrosslinked, middle of chain)  (periplasm)
   Genes: WP_069973780.1 or WP_069979856.1 or WP_069981263.1 or WP_083273555.1 or WP_083273775.1

23. Murein lytic transglycosylase (murein4p3p) (periplasm)
   Two linked disacharide tetrapeptide and tripeptide murein units (uncrosslinked, middle of chain) → N-Acetyl-D-glucosamine(anhydrous)N-Acetylmuramyl-tripeptide + N-Acetyl-D-glucosamine(anhydrous)N-Acetylmuramyl-tetrapeptide  (periplasm)
   Genes: WP_069976753.1 or WP_069980459.1 or WP_069981043.1 or WP_069981618.1 or WP_083273587.1

24. GlcNAc-anhMurNAc tripeptide transport in via proton symport (periplasm)
   N-Acetyl-D-glucosamine(anhydrous)N-Acetylmuramyl-tripeptide [periplasm] + H+ [periplasm] → N-Acetyl-D-glucosamine(anhydrous)N-Acetylmuramyl-tripeptide [cytosol] + H+ [cytosol]

Genes: WP_069974619.1, WP_069980458.1, WP_083273459.1, WP_069976807.1, WP_069973780.1, WP_069979856.1, WP_069981263.1, WP_083273555.1, WP_083273775.1, WP_069976753.1, WP_069980459.1, WP_069981043.1, WP_069981618.1, WP_083273587.1

Subsystem: Murein Recycling